L-arginine biosynthesis in Rubricella aquisinus

Class: Amino-acid biosynthesis. Proteins placed by automatic annotation (unreviewed entries).

Sub-pathway: N(2)-acetyl-L-ornithine from L-glutamate
Step 1 of 4: amino-acid N-acetyltransferase (EC 2.3.1.1); glutamate N-acetyltransferase (EC 2.3.1.35). Genes: argJ (FHS89_000024, A0A840WWE2)
  L-glutamate + acetyl-CoA = N-acetyl-L-glutamate + CoA + H(+) [RHEA:24292]
  N(2)-acetyl-L-ornithine + L-glutamate = N-acetyl-L-glutamate + L-ornithine [RHEA:15349]
Step 2 of 4: acetylglutamate kinase (EC 2.7.2.8). Genes: argB (FHS89_003110, A0A840X5K0)
  N-acetyl-L-glutamate + ATP = N-acetyl-L-glutamyl 5-phosphate + ADP [RHEA:14629]
Step 3 of 4: N-acetyl-gamma-glutamyl-phosphate reductase (EC 1.2.1.38). Genes: argC (FHS89_002363, A0A840WRN6)
  N-acetyl-L-glutamate 5-semialdehyde + phosphate + NADP(+) = N-acetyl-L-glutamyl 5-phosphate + NADPH + H(+) [RHEA:21588]

Sub-pathway: carbamoyl phosphate from bicarbonate
Step 1 of 1: carbamoyl-phosphate synthase (glutamine-hydrolyzing) (EC 6.3.5.5). Genes: carA (FHS89_002296, A0A840WYP7)
  hydrogencarbonate + L-glutamine + 2 ATP + H2O = carbamoyl phosphate + L-glutamate + 2 ADP + phosphate + 2 H(+) [RHEA:18633]
  L-glutamine + H2O = L-glutamate + NH4(+) [RHEA:15889]
Step 1 of 1: carbamoyl-phosphate synthase (glutamine-hydrolyzing) (EC 6.3.5.5); carbamoyl-phosphate synthase (ammonia) (EC 6.3.4.16). Genes: carB (FHS89_002845, A0A840WRZ7)
  hydrogencarbonate + L-glutamine + 2 ATP + H2O = carbamoyl phosphate + L-glutamate + 2 ADP + phosphate + 2 H(+) [RHEA:18633]
  hydrogencarbonate + NH4(+) + 2 ATP = carbamoyl phosphate + 2 ADP + phosphate + 2 H(+) [RHEA:18029]

Sub-pathway: L-arginine from L-ornithine and carbamoyl phosphate
Step 2 of 3: argininosuccinate synthase (EC 6.3.4.5). Genes: argG (FHS89_001447, A0A840X0L6)
  L-citrulline + L-aspartate + ATP = 2-(N(omega)-L-arginino)succinate + AMP + diphosphate + H(+) [RHEA:10932]
Step 3 of 3: argininosuccinate lyase (EC 4.3.2.1). Genes: argH (FHS89_002062, A0A840WQT0), argH (FHS89_002515, A0A840X168)
  2-(N(omega)-L-arginino)succinate = fumarate + L-arginine [RHEA:24020]
